5-phospho-alpha-D-ribose 1-diphosphate biosynthesis in Herbaspirillum aquaticum

Class: Metabolic intermediate biosynthesis. Proteins placed by automatic annotation (unreviewed entries).

Sub-pathway: 5-phospho-alpha-D-ribose 1-diphosphate from D-ribose 5-phosphate (route I)
Step 1 of 1: ribose-phosphate diphosphokinase (EC 2.7.6.1). Genes: prs (CEJ45_16355, A0A225SQV9)
  D-ribose 5-phosphate + ATP = 5-phospho-alpha-D-ribose 1-diphosphate + AMP + H(+) [RHEA:15609]
